Organism: Coffea canephora
Source: MapMan bin assignment (PLAZA 5.0)

Genes assigned to this bin (1):
- Cc01_g08930

MapMan bin: Cellular respiration > oxidative phosphorylation > ATP synthase complex > peripheral MF1 subcomplex > subunit epsilon
Identifier: 2.4.6.2.6
Parent bin: Cellular respiration > oxidative phosphorylation > ATP synthase complex > peripheral MF1 subcomplex
